Organism: Humulus lupulus
Source: HopCyc enzyme list, placed on PMN pathways by enzyme name (computationally predicted pathway/genome database)

Steps:
1. H+ + ent-kaurene + dioxygen + NADPH => H2O + NADP+ + ent-kaurenol (EC 1.14.13.78)
   enzyme: ent-kaur-16-ene oxidase, encoded by 001392F.G34, 001449F.G24, 001589F.G30, 010748F.G4, 001440F.G9
2. ent-kaurenol + NADPH + H+ + dioxygen => ent-kaurenal + NADP+ + 2 H2O (EC 1.14.13.78)
   enzyme: ent-kaurenol 19-dehydrogenase, encoded by 001392F.G34, 001449F.G24, 001589F.G30, 010748F.G4, 001440F.G9
3. ent-kaurenal + NADPH + dioxygen => ent-kaur-16-en-19-oate + NADP+ + H2O (EC 1.14.13.78)
   enzyme: ent-kaurenal 19-hydroxylase, encoded by 001392F.G34, 001449F.G24, 001589F.G30, 010748F.G4, 001440F.G9
4. ent-kaur-16-en-19-oate + a reduced [NADPH-hemoprotein reductase] + dioxygen => steviol + an oxidized [NADPH-hemoprotein reductase] + H2O (EC 1.14.14.M48)
   no enzyme is linked to this step in the database

Genes (5): 001392F.G34, 001449F.G24, 001589F.G30, 010748F.G4, 001440F.G9

Pathway name: steviol biosynthesis

Identifier: PWY-7070
Pathway class: Diterpenoid Biosynthesis
Linked pathways: steviol -> steviol glucoside biosynthesis (rebaudioside A biosynthesis); ent-kaur-16-en-19-oate -> GA12 biosynthesis
Expected taxonomic range: Spermatophyta
Expected taxonomic range: Spermatophyta
References: PMID 19000919, 19131254, 18329674, 8806729, 14561506, 17397883

Summary (from the reference record of this pathway):
The diterpenoid steviol is the aglycone precursor of the sweet principles in Stevia rebaudiana representing the entry compound to the steviol glucoside biosynthesis. Steviol has been reported to show promise as cancer preventive agent in various in vitro anticancer tests [PMID 19131254], offer therapeuthic benefits through anti-inflammatory and immunomodulatory actions [PMID 19000919] and is involved in the regulation of plant growth processes [PMID 18329674] but is generally considered less efficient than the corresponding glucosides (see steviol glucoside biosynthesis (rebaudioside A biosynthesis)). The steviol biosynthesis shares at least four steps with the biosynthesis of the diterpenoid plant hormone gibberellin A12 (see GA12 biosynthesis). Therefore, the C-13 hydroxylation of ent-kaur-16-en-19-oate is not only the first committed step towards the formation of the various steviol glucosides by a number of glucosyltransferases but also an important divergence point away from the gibberellin biosynthesis. There has been some controversy with regard to the characterization of the ent-kaurenoic acid 13-hydroxylase. The enzyme was reported to have been purified to homogeneity from the stroma of Stevia rebaudiana and shown to catalyze the formation of steviol from ent-kaurenoic acid [PMID 8806729]. However, other authors, e.g. [PMID 14561506] [PMID 17397883] have argued that the nature of the reported enzyme is inconsistent with other oxidases in the pathway with regard to cell localization and that the reported N-terminal sequence used in other laboratories failed in cloning the gene or gene fragments. Instead a patent was filed from the above mentioned authors (Brandle, J., Richman, A.) that reported various genes with kaurenoic acid 13-hydroxylase activity. More research is needed to clarify the question whether or not one and/or the other of the reported genes and enzymes represent the kaurenoic acid 13-hydroxylase in question.
